# One carbon pool by folate - Aphis gossypii (cotton aphid)
KEGG pathway ags00670
Organism: Aphis gossypii (cotton aphid) (Eukaryotes > Animals > Insects > other Insecta)
Derived from the reference map by orthology, which does not show that the pathway is active here.
Class: Metabolism > Metabolism of cofactors and vitamins

[C1-unit interconversion, eukaryotes (module M00141, complete in this genome)]
(1) Tetrahydrofolate <=> 5,10-Methylenetetrahydrofolate. 5,10-Methylenetetrahydrofolate + Glycine + H2O <=> Tetrahydrofolate + L-Serine (R00945, EC 2.1.2.1). Catalysed by glycine hydroxymethyltransferase: Shmt (114130040).
(2) 5,10-Methylenetetrahydrofolate <=> 5,10-Methenyltetrahydrofolate. 5,10-Methylenetetrahydrofolate + NADP+ <=> 5,10-Methenyltetrahydrofolate + NADPH (R01220, EC 1.5.1.5). Catalysed by methylenetetrahydrofolate dehydrogenase (NADP+) / methenyltetrahydrofolate cyclohydrolase / formyltetrahydrofolate synthetase: pug (114123150). Alternatively: 5,10-Methylenetetrahydrofolate + NAD+ <=> 5,10-Methenyltetrahydrofolate + NADH (R01218, EC 1.5.1.15). Catalysed by methylenetetrahydrofolate dehydrogenase(NAD+) / 5,10-methenyltetrahydrofolate cyclohydrolase: Nmdmc (114131363).
(3) 5,10-Methenyltetrahydrofolate <=> 10-Formyltetrahydrofolate. 5,10-Methenyltetrahydrofolate + H2O <=> 10-Formyltetrahydrofolate + H+ (R01655, EC 3.5.4.9). Catalysed by methylenetetrahydrofolate dehydrogenase (NADP+) / methenyltetrahydrofolate cyclohydrolase / formyltetrahydrofolate synthetase: pug; methylenetetrahydrofolate dehydrogenase(NAD+) / 5,10-methenyltetrahydrofolate cyclohydrolase: Nmdmc.
(4) 10-Formyltetrahydrofolate <=> Tetrahydrofolate. Tetrahydrofolate + Formate + ATP <=> ADP + Orthophosphate + 10-Formyltetrahydrofolate (R00943, EC 6.3.4.3). Catalysed by methylenetetrahydrofolate dehydrogenase (NADP+) / methenyltetrahydrofolate cyclohydrolase / formyltetrahydrofolate synthetase: pug.

[Methionine degradation (module M00035, complete in this genome)]
(1) L-Methionine => S-Adenosyl-L-methionine. Orthophosphate + Diphosphate + S-Adenosyl-L-methionine <=> ATP + L-Methionine + H2O (R00177, EC 2.5.1.6). Catalysed by S-adenosylmethionine synthetase: 114121964, 114132253, 114132616.
(2) S-Adenosyl-L-methionine => S-Adenosyl-L-homocysteine. S-Adenosyl-L-methionine + DNA cytosine <=> S-Adenosyl-L-homocysteine + 5-Methylcytosine in DNA (R04858, EC 2.1.1.37). Catalysed by DNA (cytosine-5)-methyltransferase 1: 114123209, 114123222.
(3) S-Adenosyl-L-homocysteine => L-Homocysteine. S-Adenosyl-L-homocysteine + H2O <=> Adenosine + L-Homocysteine (R00192, EC 3.13.2.1). Catalysed by adenosylhomocysteinase: 114123245, Ahcy (114127083).
(4) L-Serine + L-Homocysteine => L-Cystathionine. L-Serine + L-Homocysteine <=> L-Cystathionine + H2O (R01290, EC 4.2.1.22). Catalysed by cystathionine beta-synthase: 114132584.

[Further reactions]
L-Cystathionine => L-Cysteine. L-Cystathionine + H2O <=> L-Cysteine + Ammonia + 2-Oxobutanoate (R01001, EC 4.4.1.1). Catalysed by cystathionine gamma-lyase: 114119347, Cth (114125121), 126551477.
Betaine aldehyde => Betaine. Betaine aldehyde + NAD+ + H2O <=> Betaine + NADH + 2 H+ (R02565, EC 1.2.1.8). Catalysed by aldehyde dehydrogenase family 7 member A1: Aldh7A1 (114122915).
Betaine aldehyde => Betaine. Betaine aldehyde + NADP+ + H2O <=> Betaine + NADPH + 2 H+ (R02566, EC 1.2.1.8). Catalysed by aldehyde dehydrogenase family 7 member A1: Aldh7A1.
Tetrahydrofolate <=> 5,10-Methylenetetrahydrofolate. [Protein]-S8-aminomethyldihydrolipoyllysine + Tetrahydrofolate <=> Dihydrolipoylprotein + 5,10-Methylenetetrahydrofolate + Ammonia (R04125, EC 2.1.2.10). Catalysed by glycine cleavage system T protein (aminomethyltransferase): 114129146.
5,10-Methylenetetrahydrofolate <=> Dihydrofolate. dUMP + 5,10-Methylenetetrahydrofolate <=> Dihydrofolate + dTMP (R02101, EC 2.1.1.45). Catalysed by thymidylate synthase: 114130634.
Dihydrofolate <=> Tetrahydrofolate. Tetrahydrofolate + NAD+ <=> Dihydrofolate + NADH + H+ (R00936, EC 1.5.1.3). Catalysed by dihydrofolate reductase: Dhfr (114120006).
Dihydrofolate <=> Tetrahydrofolate. Tetrahydrofolate + NADP+ <=> Dihydrofolate + NADPH + H+ (R00939, EC 1.5.1.3). Catalysed by dihydrofolate reductase: Dhfr.
5,10-Methenyltetrahydrofolate => Folinic acid. Folinic acid <=> 5,10-Methenyltetrahydrofolate + H2O (R02300, EC 2.1.2.10). Catalysed by glycine cleavage system T protein (aminomethyltransferase): 114129146.
Folinic acid => 5,10-Methenyltetrahydrofolate. ATP + Folinic acid + H+ <=> ADP + Orthophosphate + 5,10-Methenyltetrahydrofolate (R02301, EC 6.3.3.2). Catalysed by 5-formyltetrahydrofolate cyclo-ligase: Mthfs (114128715).
5,10-Methenyltetrahydrofolate => Tetrahydrofolate. 5'-Phosphoribosylglycinamide + 5,10-Methenyltetrahydrofolate + H2O <=> 5'-Phosphoribosyl-N-formylglycinamide + Tetrahydrofolate (R04326, EC 2.1.2.2). Catalysed by phosphoribosylamine--glycine ligase / phosphoribosylglycinamide formyltransferase / phosphoribosylformylglycinamidine cyclo-ligase: Gart (114133025).
10-Formyltetrahydrofolate => Tetrahydrofolate. 10-Formyltetrahydrofolate + NADP+ + H2O <=> Tetrahydrofolate + CO2 + NADPH + H+ (R00941, EC 1.5.1.6). Catalysed by formyltetrahydrofolate dehydrogenase: 114127948.
10-Formyltetrahydrofolate <=> Tetrahydrofolate. 10-Formyltetrahydrofolate + 5'-Phosphoribosylglycinamide <=> Tetrahydrofolate + 5'-Phosphoribosyl-N-formylglycinamide (R04325, EC 2.1.2.2). Catalysed by phosphoribosylamine--glycine ligase / phosphoribosylglycinamide formyltransferase / phosphoribosylformylglycinamidine cyclo-ligase: Gart.
10-Formyltetrahydrofolate <=> Tetrahydrofolate. 10-Formyltetrahydrofolate + 1-(5'-Phosphoribosyl)-5-amino-4-imidazolecarboxamide <=> Tetrahydrofolate + 1-(5'-Phosphoribosyl)-5-formamido-4-imidazolecarboxamide (R04560, EC 2.1.2.3). Catalysed by phosphoribosylaminoimidazolecarboxamide formyltransferase / IMP cyclohydrolase: 114125824.
L-Homocysteine => L-Methionine. S-Methyl-L-methionine + L-Homocysteine <=> 2 L-Methionine (R11063, EC 2.1.1.10). Catalysed by homocysteine S-methyltransferase: 114121418, 114126734.
Folate => Tetrahydrofolate. Tetrahydrofolate + 2 NAD+ <=> Folate + 2 NADH + 2 H+ (R00937, EC 1.5.1.3). Catalysed by dihydrofolate reductase: Dhfr.
Folate => Tetrahydrofolate. Tetrahydrofolate + 2 NADP+ <=> Folate + 2 NADPH + 2 H+ (R00940, EC 1.5.1.3). Catalysed by dihydrofolate reductase: Dhfr.
Folate <=> Dihydrofolate. Dihydrofolate + NAD+ <=> Folate + NADH + H+ (R02235, EC 1.5.1.3). Catalysed by dihydrofolate reductase: Dhfr.
Folate <=> Dihydrofolate. Dihydrofolate + NADP+ <=> Folate + NADPH + H+ (R02236, EC 1.5.1.3). Catalysed by dihydrofolate reductase: Dhfr.

[Other genes on the map]
114121806: glycine dehydrogenase (decarboxylating), mitochondrial [K00281; EC 1.4.4.2]
114120659: dihydrolipoyl dehydrogenase, mitochondrial [K00382; EC 1.8.1.4]
ppl (114125257): glycine cleavage system H protein [K02437]

[Modules complete in this genome]
Methionine degradation (M00035)
C1-unit interconversion, eukaryotes (M00141)
Cysteine biosynthesis, homocysteine + serine => cysteine (M00338)
Glycine cleavage system (M00621)
